Organism: Ktedonobacter racemifer DSM 44963. Proteins placed by automatic annotation (unreviewed entries).

Sub-pathway: L-threonine from L-aspartate
Step 1 of 5: aspartate kinase (EC 2.7.2.4). Genes: Krac_8301 (D6TMI3), Krac_1142 (D6U6B9)
  L-aspartate + ATP = 4-phospho-L-aspartate + ADP [RHEA:23776]
Step 3 of 5: homoserine dehydrogenase (EC 1.1.1.3). Genes: Krac_10595 (D6THR4), Krac_11193 (D6TJM1)
  L-homoserine + NADP(+) = L-aspartate 4-semialdehyde + NADPH + H(+) [RHEA:15761]
Step 4 of 5: homoserine kinase (EC 2.7.1.39). Genes: thrB (Krac_10994, D6TJ30)
  L-homoserine + ATP = O-phospho-L-homoserine + ADP + H(+) [RHEA:13985]
Step 5 of 5: threonine synthase (EC 4.2.3.1). Genes: Krac_10993 (D6TJ29), Krac_2858 (D6TZU2)
  O-phospho-L-homoserine + H2O = L-threonine + phosphate [RHEA:10840]

Pathway: L-threonine biosynthesis (amino-acid biosynthesis) in Ktedonobacter racemifer DSM 44963.
